NAD(+) biosynthesis in Thiomonas bhubaneswarensis

Class: Cofactor biosynthesis. Proteins placed by automatic annotation (unreviewed entries).

Sub-pathway: iminoaspartate from L-aspartate (oxidase route)
Step 1 of 1: L-aspartate oxidase (EC 1.4.3.16). Genes: Ga0061069_105212 (A0A0K6I2F3)
  L-aspartate + O2 = iminosuccinate + H2O2 [RHEA:25876]

Sub-pathway: nicotinate D-ribonucleotide from nicotinate
Step 1 of 1: nicotinate phosphoribosyltransferase (EC 6.3.4.21). Genes: pncB (Ga0061069_11323, A0A0K6IAF7)
  5-phospho-alpha-D-ribose 1-diphosphate + nicotinate + ATP + H2O = nicotinate beta-D-ribonucleotide + ADP + phosphate + diphosphate [RHEA:36163]

Sub-pathway: deamido-NAD(+) from nicotinate D-ribonucleotide
Step 1 of 1: nicotinate-nucleotide adenylyltransferase (EC 2.7.7.18). Genes: nadD (Ga0061069_10687, A0A0K6I3A7)
  nicotinate beta-D-ribonucleotide + ATP + H(+) = deamido-NAD(+) + diphosphate [RHEA:22860]

Sub-pathway: NAD(+) from deamido-NAD(+) (L-Gln route)
Step 1 of 1: NAD(+) synthase (glutamine-hydrolyzing) (EC 6.3.5.1). Genes: nadE (Ga0061069_10583, A0A0K6I1M3)
  deamido-NAD(+) + L-glutamine + ATP + H2O = L-glutamate + AMP + diphosphate + NAD(+) + H(+) [RHEA:24384]

Sub-pathway: NAD(+) from deamido-NAD(+) (ammonia route)
Step 1 of 1: NAD(+) synthase (EC 6.3.1.5). Genes: nadE (Ga0061069_10870, A0A0K6I6X1)
  deamido-NAD(+) + NH4(+) + ATP = AMP + diphosphate + NAD(+) + H(+) [RHEA:21188]

Sub-pathway: quinolinate from L-kynurenine
Step 2 of 3: kynureninase (EC 3.7.1.3). Genes: kynU (Ga0061069_105132, A0A0K6I227)
  L-kynurenine + H2O = anthranilate + L-alanine + H(+) [RHEA:16813]
  3-hydroxy-L-kynurenine + H2O = 3-hydroxyanthranilate + L-alanine + H(+) [RHEA:25143]

Sub-pathway: quinolinate from iminoaspartate
Step 1 of 1: quinolinate synthase (EC 2.5.1.72). Genes: Ga0061069_105280 (A0A0K6I2V5)
  iminosuccinate + dihydroxyacetone phosphate = quinolinate + phosphate + 2 H2O + H(+) [RHEA:25888]

Not placed at a step:
Other members. Genes: Ga0061069_105281 (A0A0K6I2H1)
